Organism: Thermodesulfatator indicus DSM 15286. Proteins placed by automatic annotation (unreviewed entries).

Sub-pathway: D-glyceraldehyde 3-phosphate and acetaldehyde from 2-deoxy-alpha-D-ribose 1-phosphate
Step 2 of 2: deoxyribose-phosphate aldolase (EC 4.1.2.4). Genes: rnhA (Thein_0176, F8A9C0)
  2-deoxy-D-ribose 5-phosphate = D-glyceraldehyde 3-phosphate + acetaldehyde [RHEA:12821]

Pathway: 2-deoxy-D-ribose 1-phosphate degradation (carbohydrate degradation) in Thermodesulfatator indicus DSM 15286.
